Organism: Leersia perrieri
Source: PlantRegMap
Method: promoter scan with the factor's binding motif, no further support

Genes with the motif in their promoter (298):
LPERR05G01540 LPERR10G05540 LPERR01G00130 LPERR01G20630 LPERR09G13980 LPERR05G22780 LPERR02G24620 LPERR06G05370 LPERR05G09460 LPERR03G02530 LPERR04G18420 LPERR10G04310 LPERR10G03560 LPERR11G10230 LPERR03G34760 LPERR02G10640 LPERR06G10860 LPERR01G25950 LPERR06G18930 LPERR12G04840 LPERR01G29970 LPERR09G12000 LPERR01G21360 LPERR03G32190 LPERR12G04670
LPERR10G14700 LPERR04G00710 LPERR12G14610 LPERR04G19650 LPERR02G23870 LPERR09G01440 LPERR02G06990 LPERR10G10790 LPERR06G06160 LPERR08G01350 LPERR06G17550 EPlLPEG00000001832 LPERR11G07950 LPERR03G09180 LPERR01G11610 LPERR12G02400 LPERR10G15250 LPERR04G25380 LPERR05G08450 LPERR08G15890 EPlLPEG00000001235 LPERR07G08440 LPERR05G01190 LPERR01G29010 LPERR12G06840
LPERR04G22060 LPERR07G19560 LPERR11G04020 EPlLPEG00000001707 LPERR04G19940 LPERR07G18720 LPERR05G00460 LPERR12G04080 LPERR10G00590 LPERR02G03800 LPERR04G05760 LPERR10G10330 LPERR05G01180 LPERR06G00720 LPERR06G23570 LPERR05G03310 LPERR01G22470 LPERR05G07850 LPERR03G16930 LPERR09G03660 LPERR01G01380 LPERR06G00140 LPERR11G19640 LPERR01G21370 LPERR08G01510
LPERR03G29560 LPERR01G26030 LPERR01G11750 LPERR04G25030 LPERR07G10340 LPERR03G23050 LPERR06G15980 LPERR07G06480 LPERR01G11880 LPERR04G03130 LPERR05G21110 LPERR02G07940 EPlLPEG00000001575 LPERR04G15290 LPERR01G18460 LPERR10G11140 LPERR02G22500 LPERR08G14920 LPERR11G12770 LPERR04G25070 LPERR09G08700 LPERR01G29670 LPERR11G18470 LPERR02G26450 LPERR01G38380
LPERR01G22030 LPERR01G37850 LPERR10G09420 LPERR02G15890 LPERR12G03150 LPERR05G01840 LPERR07G13690 LPERR02G21740 LPERR06G12230 EPlLPEG00000001968 EPlLPEG00000001726 LPERR03G11690 LPERR04G17080 EPlLPEG00000001530 LPERR02G27180 LPERR10G12750 LPERR01G34840 LPERR11G20230 LPERR08G15770 LPERR06G01470 LPERR11G10270 LPERR07G03830 LPERR07G14400 LPERR04G07470 LPERR01G21680
LPERR07G15040 LPERR04G06020 LPERR01G07000 LPERR01G18320 LPERR10G01970 LPERR03G21510 LPERR07G06260 LPERR10G02390 LPERR01G36780 LPERR03G15440 LPERR01G18480 LPERR12G01110 LPERR01G39200 LPERR09G08280 LPERR04G23910 LPERR02G19770 LPERR02G15540 LPERR02G05360 LPERR10G10210 LPERR01G33450 EPlLPEG00000001802 LPERR08G05340 LPERR08G10280 LPERR09G08120 LPERR06G08030
LPERR07G01600 LPERR01G33420 LPERR03G18460 LPERR01G33440 LPERR08G12480 LPERR06G11210 LPERR10G09910 LPERR02G01330 LPERR09G06120 LPERR10G11230 LPERR03G35700 LPERR03G32790 LPERR02G07880 LPERR07G04710 LPERR03G00180 LPERR09G13910 LPERR03G15840 LPERR02G09700 LPERR01G38940 LPERR04G08820 LPERR09G14170 LPERR01G32970 LPERR03G08990 LPERR07G23610 LPERR07G12880
LPERR04G07150 LPERR08G11200 LPERR06G23300 LPERR03G24830 LPERR11G16970 EPlLPEG00000001556 LPERR04G07760 LPERR07G15510 LPERR01G39850 LPERR01G17320 LPERR11G06670 LPERR04G19100 LPERR01G00150 LPERR07G11840 LPERR08G00870 LPERR03G17570 LPERR01G11030 LPERR02G02870 LPERR07G10040 LPERR01G15310 LPERR01G11960 LPERR09G14730 LPERR09G08210 LPERR02G18780 LPERR01G35380
LPERR04G23340 LPERR11G03070 LPERR02G07890 LPERR04G20840 LPERR03G02480 LPERR04G20370 LPERR11G01340 LPERR10G08320 LPERR11G00030 LPERR09G01790 LPERR10G10630 LPERR01G37480 LPERR03G15060 LPERR06G04550 LPERR04G01800 LPERR02G31590 LPERR01G11340 LPERR11G08120 LSM8 LPERR01G28050 LPERR02G17460 LPERR08G19280 LPERR01G28760 LPERR03G26570 LPERR10G02500
LPERR02G04340 LPERR05G08100 LPERR09G08140 LPERR08G01310 LPERR08G16090 LPERR10G05660 LPERR07G07450 LPERR05G18560 LPERR09G03530 LPERR12G00930 LPERR09G01200 LPERR09G07220 LPERR01G28560 LPERR04G04360 LPERR01G11900 LPERR03G01190 LPERR06G03940 LPERR03G16140 LPERR12G07930 LPERR03G13670 LPERR10G10320 LPERR09G15360 LPERR11G15870 LPERR06G11390 EPlLPEG00000001384
LPERR12G05380 LPERR05G11830 LPERR01G05790 LPERR05G11740 LPERR09G04950 LPERR07G20940 LPERR07G23950 LPERR07G01930 LPERR04G24000 LPERR01G34780 LPERR07G08570 LPERR01G06820 LPERR04G26020 LPERR01G24570 LPERR08G02730 LPERR10G06340 LPERR03G20710 LPERR12G13570 EPlLPEG00000000123 LPERR04G22190 LPERR03G09490 LPERR11G17890 LPERR12G15350 LPERR08G11380 LPERR05G15210
LPERR03G25640 LPERR06G09850 LPERR01G19550 LPERR09G12340 LPERR08G19740 LPERR02G26350 LPERR09G15770 EPlLPEG00000001831 LPERR06G08610 LPERR10G12220 LPERR09G05710 LPERR01G05030 LPERR06G17930 LPERR08G07380 LPERR11G18170 LPERR06G17510 LPERR11G03400 LPERR09G01760 LPERR06G22270 LPERR03G14400 LPERR08G07350 LPERR02G20730 LPERR01G19340

Regulon: LPERR08G03480 targets
